Regulon: LOC105041920 targets (part 3 of 5)
Species: Elaeis guineensis
Database: PlantRegMap
Product: protein Barley B recombinant
Method: promoter scan with the factor's binding motif, no further support

Genes with the motif in their promoter, continued:
LOC105042302 LOC105060712 LOC105038038 LOC105032839 LOC105046796 LOC105060625 LOC105032718 LOC105035789 LOC105059528 LOC105039150 LOC105050999 LOC105046013 LOC105056478 LOC105052470 LOC105043320 LOC105035467 LOC105045950 LOC105032838 LOC105055757 LOC105048788 LOC105044287 LOC105041716 LOC105047000 LOC105049634 LOC105048829
LOC105049757 LOC105051519 LOC105049200 LOC105032618 LOC105052715 LOC105050249 LOC105057703 LOC105052015 LOC105056574 LOC105060138 LOC105035745 LOC105059158 LOC105040250 LOC105058260 LOC105048102 LOC105041331 LOC105034197 LOC105034641 LOC105035859 LOC105039571 LOC105037938 LOC105042236 LOC105051041 TRNAA-CGC LOC105050519
LOC105038951 LOC105039665 LOC105046191 LOC105049456 LOC105032599 LOC105043159 LOC105061395 LOC105058808 LOC105046374 LOC105032814 LOC105049878 LOC105059201 LOC105059081 LOC105058350 LOC105048845 LOC105047736 LOC105051793 LOC105053890 LOC105040583 LOC105035693 LOC105057581 LOC105053885 LOC105047193 LOC105038391 LOC105060184
LOC105057470 LOC105052071 LOC105034306 LOC105061221 LOC105034216 LOC105037325 LOC105049697 LOC105047082 LOC105039640 LOC105037549 LOC105046455 LOC105059000 LOC105038365 LOC105058793 LOC105053200 LOC105042738 LOC105037824 LOC105049453 LOC105057183 LOC105032065 LOC105037838 LOC105058529 LOC105051583 LOC105035999 LOC105055891
LOC105033482 LOC105057859 LOC105033321 LOC105044496 LOC105052017 LOC105055457 LOC105057617 LOC105038418 LOC105041552 LOC105037487 LOC105047546 LOC105046629 LOC105057273 LOC105059325 LOC105040096 LOC105038800 LOC105060181 LOC105033489 LOC105038716 LOC105058049 LOC105061262 LOC105032324 LOC105034130 LOC105050860 LOC105044992
LOC105055212 LOC105059321 LOC105046313 LOC105045061 LOC105035285 LOC105058460 LOC105055813 LOC105041751 LOC105046407 LOC105055719 LOC105058600 LOC105040759 LOC105050902 LOC105060543 LOC105046679 LOC105041160 LOC105037555 LOC105053529 LOC105031929 LOC105037713 LOC105053770 LOC105052825 LOC105059551 LOC105054141 LOC105050879
LOC105047116 LOC105041702 LOC105057159 LOC105051029 LOC105055952 LOC105050425 LOC105035686 LOC105036146 LOC105044439 LOC105048576 LOC105053326 LOC105051363 LOC105058105 LOC105042522 LOC105042271 LOC105042417 LOC105056517 LOC105040223 LOC105050197 LOC105058420 LOC105040364 LOC105048499 LOC105042072 LOC105052483 LOC105050717
LOC105044492 LOC105041993 LOC105039225 LOC105032779 LOC105045059 LOC105057970 LOC105060335 LOC105049467 LOC105047681 LOC105048389 LOC105046573 LOC105043157 LOC105057461 LOC105048696 LOC105040803 LOC105050661 LOC105035473 LOC105036988 LOC105040318 LOC105053881 LOC105053272 LOC105053931 LOC105049123 LOC105043019 LOC105041584
LOC105032773 LOC105059735 LOC105036015 LOC105052921 LOC105050077 LOC105042090 LOC105032412 LOC105052435 LOC105058278 LOC105035308 LOC105056259 LOC105054621 LOC105056031 LOC105046375 LOC105057669 LOC105051987 LOC105032088 LOC105049630 LOC105042432 LOC105036554 LOC105047754 LOC105054391 LOC105052019 LOC105033691 LOC105034483
LOC105051682 LOC105056736 LOC105041864 LOC105032296 LOC105034206 LOC105039805 LOC105048932 LOC105050553 LOC105039097 LOC105059119 LOC105053551 LOC105032049 LOC105039385 LOC105060617 LOC105057428 LOC105046004 LOC105056246 LOC105038181 LOC105046856 LOC105052118 LOC105042940 LOC105058857 LOC105040801 LOC105039635 LOC105057844
LOC105040457 LOC105045540 LOC105048511 LOC105051466 LOC105043947 LOC105057334 LOC105043717 LOC105055399 LOC105052045 LOC105043609 LOC105047634 LOC105058837 LOC105041118 LOC105052865 LOC105033497 LOC105038919 LOC105061187 LOC105052827 LOC105037287 LOC105059629 LOC105055099 LOC105033755 LOC105046591 LOC105060341 LOC105051878
LOC105033928 LOC105046596 LOC105059035 LOC105040585 LOC105046919 LOC105060555 LOC105047678 LOC105056670 LOC105053824 LOC105039753 LOC105038957 LOC105033951 LOC105036731 LOC105033185 LOC105046413 LOC105034243 LOC105037849 LOC105045858 LOC105032440 LOC105033905 LOC105032083 LOC105054863 LOC105061015 LOC105046121 LOC105045828
LOC105057160 LOC105032860 LOC105035028 LOC105039981 LOC105058870 LOC105038263 LOC105050291 LOC105047437 LOC105039676 LOC105049190 LOC105060420 LOC105041988 LOC105046423 LOC105052166 LOC105060357 LOC105046213 LOC105060990 LOC105060560 LOC105032744 LOC105035202 LOC105041950 LOC105046590 LOC105038034 LOC105054412 LOC105055264
LOC105061062 LOC105052476 LOC105059102 LOC105061223 LOC105041604 LOC105040323 LOC105032730 LOC105058832 LOC105040659 LOC105050521 LOC105038178 LOC105055285 LOC105060554 LOC105035006 LOC105050658 LOC105044059 LOC105034054 LOC105046621 LOC105055405 LOC105037082 LOC105035313 LOC105040420 LOC105057720 LOC105052430 LOC105046119
LOC105039070 LOC105033378 LOC105038422 LOC105046392 LOC105044803 LOC105053604 LOC105048243 LOC105046235 LOC105059673 LOC105051907 LOC105051603 LOC105052674 LOC105038242 LOC105043651 LOC105056424 LOC105038237 LOC105057842 LOC105049701 LOC105047191 LOC105057135 LOC105032630 LOC105042170 LOC105057205 LOC105058735 LOC105034699
LOC105056020 LOC105048954 LOC105056048 LOC105043332 LOC105058059 LOC105032754 LOC105053455 LOC105060542 LOC105059902 LOC105053720 LOC105048618 LOC105033703 LOC105036752 LOC105048297 LOC105059109 LOC105037707 LOC105032210 LOC105059750 LOC105060781 LOC105058020 LOC105045194 LOC105053392 LOC105039633 LOC105049346 LOC105060944
LOC105049400 LOC105053080 LOC105035348 LOC105050444 LOC105052111 LOC105060114 LOC105052022 LOC105055773 LOC105046630 LOC105041615 LOC105032879 LOC105046459 LOC105060105 LOC105055860 LOC105038158 LOC105058012 LOC105057949 LOC105048892 LOC105049320 LOC105050454 LOC105046907 LOC105034121 LOC105050012 LOC105034946 LOC105056375
LOC105046087 LOC105054915 LOC105053074 LOC105044291 LOC105047264 LOC105058898 LOC105032271 LOC105057214 LOC105057818 LOC105058434 LOC105035109 LOC105042021 LOC105044758 LOC105035184 LOC105045908 LOC105034129 LOC105035436 LOC105059751 LOC105032113 LOC105052097 LOC105041228 LOC105060371 LOC105038599 LOC105049209 LOC105043838
LOC105047849 LOC105041530 LOC105048536 LOC105032078 LOC105046724 LOC105049387 LOC105034263 LOC105060597 LOC105051185 LOC105058250 LOC105058199 LOC105047869 LOC105057657 LOC105032014 LOC105053536 LOC105034776 LOC105053681 LOC105052943 LOC105048744 LOC105046461 LOC105037709 LOC105039685 LOC105060234 LOC105046755 LOC105049574
LOC105054591 LOC105048741 LOC105050323 LOC105037036 LOC105057326 LOC105036068 LOC105034903 LOC105038401 LOC105053022 LOC105060989 LOC105052072 LOC105041600 LOC105050853 LOC105045997 LOC105051525 LOC105054745 LOC105040520 LOC105034481 LOC105059803 LOC105038329 LOC105048765 LOC105052517 LOC105044582 LOC105045337 LOC105053562
LOC105035315 LOC105041877 LOC105050330 LOC105046142 LOC105037023 LOC105051454 LOC105057072 LOC105033777 LOC105047812 LOC105035130 LOC105036165 LOC105041100 LOC105038264 LOC105046613 LOC105044545 LOC105038218 LOC105047209 LOC105042403 LOC105048005 LOC105060589 LOC105045797 LOC105049139 LOC105047713 LOC105036778 LOC105039721
LOC105039342 LOC105049686 LOC105034049 LOC105054677 LOC105031971 LOC105057299 LOC105052515 LOC105051321 LOC105034426 LOC105039418 LOC105054319 LOC105052505 LOC105044234 LOC105044553 LOC105032136 LOC105057992 LOC105034784 LOC105048251 LOC105055594 LOC105051240 LOC105041369 LOC105053607 LOC105057006 LOC105042124 LOC105057499
LOC105058357 LOC105058478 LOC105042707 LOC105046108 LOC105035314 LOC105032486 LOC105032212 LOC105048817 LOC105056909 LOC105059486 LOC105051355 LOC105048004 LOC105056934 LOC105059402 LOC105043298 LOC105048449 LOC105037918 LOC105056618 LOC105040738 LOC105041316 LOC105061094 LOC105044595 LOC105035010 LOC105050911 LOC105033469
LOC105047566 LOC105032852 LOC105036227 LOC105049473 LOC105042698 LOC105044841 LOC105051468 LOC105033558 LOC105044302 LOC105040185 LOC105035870 LOC105058615 LOC105039456 LOC105038660 LOC105045510 LOC105054362 LOC105056853 LOC105031968 LOC105044045 LOC105043547 LOC105060498 LOC105054831 LOC105049433 LOC105043459 LOC105053530
LOC105060902 LOC105040760 LOC105057347 LOC105035574 LOC105043355 LOC105041940 LOC105048309 LOC105044031 LOC105047073 LOC105034072 LOC105061399 LOC105049796 LOC105055632 LOC105037385 LOC105041651 LOC105060072 LOC105060401 LOC105057775 LOC105037017 LOC105048552 LOC105032349 LOC105048982 LOC105034183 LOC105045536 LOC105041185
LOC105033203 LOC105056107 LOC105037051 LOC105058103 LOC105048844 LOC105047126 LOC105045406 LOC105044621 LOC105059008 LOC105052228 LOC105050080 LOC105060676 LOC105040741 LOC105034031 LOC105056540 LOC105057480 LOC105050694 LOC105055409 LOC105060306 LOC105048809 LOC105040995 LOC105034926 LOC105061346 LOC105059520 LOC105038450
LOC105056515 LOC105042755 LOC105034850 LOC105056982 LOC105044195 LOC105050954 LOC105057388 LOC105039763 LOC105033264 LOC105057854 LOC105038867 LOC105043867 LOC105032068 LOC105055650 LOC105042996 LOC105034899 LOC105060690 LOC105059642 LOC105058762 LOC105052462 LOC105059900 LOC105043743 LOC105038083 LOC105050368 LOC105041700
LOC105060152 LOC105038560 LOC105040253 LOC105054861 LOC105046716 LOC105060414 LOC105058562 LOC105054905 LOC105051711 LOC105050090 LOC105036048 LOC105057712 LOC105041663 LOC105043880 LOC105043956 LOC105032942 LOC105045359 LOC105032002 LOC105032371 LOC105052564 LOC105044536 LOC105060458 LOC105051868 LOC105035345 LOC105039684
LOC105057782 LOC105050714 LOC105039576 LOC105060518 LOC105034128 LOC105053475 LOC105059883 LOC105050942 LOC105060147 LOC105042723 LOC105059474 LOC105034383 LOC105041356 LOC105043740 LOC105046154 LOC105057514 LOC105049154 LOC105049425 LOC105057496 LOC105044348 LOC105060067 LOC105040492 LOC105047665 LOC105044001 LOC105055034
LOC105037665 LOC105038527 LOC105039911 LOC105051914 LOC105052862 LOC105050561 LOC105058696 LOC105045319 LOC105034417 LOC105037780 LOC105056056 LOC105043490 LOC105055144 LOC105051005 LOC105046618 LOC105052112 LOC105058571 LOC105034233 LOC105036551 LOC105043376 LOC105048930 LOC105043555 LOC105035874 LOC105033961 LOC105039078
LOC105038374 LOC105041582 LOC105050864 LOC105059557 LOC105054109 LOC105050343 LOC105037275 LOC105050830 LOC105052513 LOC105041030 LOC105035698 LOC105039190 LOC105041573 LOC105050271 LOC105058149 LOC105035641 LOC105046884 LOC105054076 LOC105036672 LOC105052942 LOC105045778 LOC105060327 LOC105047397 LOC105042267 LOC105034745
LOC105056613 LOC105052075 LOC105060164 LOC105061287 LOC105043349 LOC105048426 LOC105059764 LOC105053405 LOC105047748 LOC105036310 LOC105036332 LOC105061067 LOC105059364 LOC105035495 LOC105039682 LOC105035448 LOC105045206 LOC105045696 LOC105032034 LOC105047938 LOC105042223 LOC105051330 LOC105043397 LOC105033004 LOC105059187
LOC105053150 LOC105055945 LOC105059922 LOC105041293 LOC105045463 LOC105045845 LOC105055088 LOC105033978 LOC105033359 LOC105060966 LOC105033182 LOC105050259 LOC105038198 LOC105039121 LOC105061057 LOC105046736 LOC105033834 LOC105052815 LOC105056194 LOC105053813 LOC105039692 LOC105050903 LOC105056709 LOC105044557 LOC105056371
LOC105055206 LOC105035046 LOC105038259 LOC105052707 LOC105048811 LOC105043628 LOC105049982 LOC105052559 LOC105057627 LOC105037714 LOC105046046 LOC105040267 LOC105052854 LOC105059219 LOC105050113 LOC105039389 LOC105055493 LOC105054654 LOC105043114 LOC105046955 LOC105047468 LOC105045060 LOC105038943 LOC105061432 LOC105050624
LOC105045131 LOC105046474 LOC105061137 LOC105049792 LOC105047604 LOC105061151 LOC105053708 LOC105037985 LOC105059717 LOC105057142 LOC105044509 LOC105040037 LOC105040893 LOC105040755 LOC105037545 LOC105050779 LOC105058759 LOC105059794 LOC105047932 LOC105034647 LOC105054016 LOC105054311 LOC105058466 LOC105041490 LOC105052358
LOC105050423 LOC105039466 LOC105044973 LOC105048442 LOC105046071 LOC105053400 LOC105053091 LOC105042141 LOC105047670 LOC105045195 LOC105042912 LOC105042300 LOC105050742 LOC105050542 LOC105035074 LOC105055514 LOC105055800 LOC105042696 LOC105046704 LOC105035740 LOC105044370 LOC105060546 LOC105042621 LOC105045657 LOC105059637
LOC105060238 LOC105038985 LOC105036147 LOC105033790 TRNAR-UCG LOC105060628 LOC105057309 LOC105049365 LOC105059635 LOC105051839 LOC105060155 LOC105052730 LOC105061272 LOC105049976 LOC105032042 LOC105050032 LOC105036239 LOC105044912 LOC105035356 LOC105056650 LOC105046401 LOC105050110 LOC105049977 LOC105038130 LOC105038359
LOC105055225 LOC105048421 LOC105034938 LOC105054243 LOC105032921 LOC105044436 LOC105047119 LOC105058944 LOC105060381 LOC105048646 LOC105038750 LOC105059666 LOC105057165 LOC105058341 LOC105033710 LOC105052776 LOC105061407 LOC105044023 LOC105053029 LOC105055810 LOC105041985 LOC105032156 LOC105054423 LOC105038889 LOC105042680
LOC105059071 LOC105035496 LOC105056147 LOC105044572 LOC105046930 LOC105037363 LOC105049349 LOC105032581 LOC105054916 LOC105032595 LOC105054942 LOC105041854 LOC105054530 LOC105052485 LOC105041014 LOC105042344 LOC105052147 LOC105045907 LOC105032880 LOC105033296 LOC105045574 LOC105058107 LOC105051374 LOC105055187 LOC105048577
LOC105042009 LOC105033520 LOC105037013 LOC105037341 LOC105039526 LOC105032708 LOC105050492 LOC105048372 LOC105049884 LOC105058880 LOC105040556 LOC105032249 LOC105058214 LOC105039345 LOC105047693 LOC105056373 LOC105052270 LOC105056240 LOC105044429 LOC105046894 LOC105051002 LOC105045437 LOC105048609 LOC105042957 LOC105033914
LOC105033763 LOC105053542 LOC105056336 LOC105048065 LOC105052354 LOC105048881 LOC105033346 LOC105059330 LOC105047898 LOC105034193 LOC105053155 LOC105045838 LOC105057081 LOC105060954 LOC105059778 LOC105045894 LOC105032967 LOC105056431 LOC105048897 LOC105059006 LOC105042374 LOC105039593 LOC105048394 LOC105045248 LOC105051865
LOC105057722 LOC105040319 LOC105053620 LOC105061425 LOC105056388 LOC105032182 LOC105044719 LOC105047026 LOC105051911 LOC105043960 LOC105051023 LOC105032719 LOC105037625 LOC105049125 LOC105034912 LOC105055936 LOC105041953 LOC105049675 LOC105049470 LOC105035257 LOC105049344 LOC105046705 LOC105057253 LOC105054339 LOC105042526
LOC105047848 atpA LOC105057051 LOC105046536 LOC105036208 LOC105050842 LOC105050706 LOC105044043 LOC105048172 LOC105039953 LOC105044684 LOC105060280 LOC105037140 LOC105060910 LOC105048925 LOC105040723 LOC105050568 LOC105033376 LOC105049192 LOC105045964 LOC105032372 LOC105055032 LOC105033106 LOC105052290 LOC105047218
LOC105048862 LOC105042886 LOC105059519 LOC105046177 LOC105036363 LOC105053097 LOC105046448 LOC105045885 LOC105034138 LOC105060941 LOC105058576 LOC105055554 LOC105058332 LOC105042066 LOC105033895 LOC105055048 rpl22 LOC105042240 LOC105046476 LOC105056009 LOC105045952 LOC105048347 LOC105050515 LOC105046338 LOC105061077
LOC105032506 LOC105057983 LOC105045766 LOC105033334 LOC105034337 LOC105035011 LOC105052689 LOC105048675 LOC105056366 LOC105039152 LOC105044277 LOC105052608 LOC105056655 LOC105045022 LOC105032777 LOC105052089 LOC105051960 LOC105047761 LOC105055382 LOC105047857 LOC105057110 LOC105043923 LOC105032484 LOC105035907 LOC105051026
LOC105041000 LOC105048569 LOC105052914 LOC105051570 LOC105047847 LOC105044739 LOC105048591 LOC105048118 LOC105060332 LOC105061322 LOC105047836 LOC105057435 LOC105042206 LOC105054776 LOC105041807 LOC105052163 LOC105038805 LOC105040329 LOC105038221 LOC105055480 LOC105055483 LOC105054035 LOC105060271 LOC105039848 LOC105057086
LOC105060042 LOC105051552 LOC105038496 LOC105057586 LOC105032543 LOC105057355 LOC105033226 LOC105044524 LOC105040915 LOC105042724 LOC105052817 LOC105042472 LOC105039444 LOC105035347 LOC105033754 LOC105055086 LOC105046488 LOC105038151 LOC105040106 LOC105038425 LOC105054003 LOC105035114 LOC105049437 LOC105056651 LOC105032516
LOC105049662 LOC105046942 LOC105047872 LOC105033342 LOC105058347 LOC105051444 LOC105040075 LOC105054844 LOC105058647 LOC105054177 LOC105032547 LOC105061149 LOC105056674 LOC105050222 LOC105034485 LOC105049238 LOC105036236 LOC105050228 LOC105048206 LOC105040243 LOC105051192 LOC105035380 LOC105057986 LOC105060664 LOC105051948
LOC105055160 LOC105055374 LOC105059875 LOC105057864 LOC105053166 LOC105054730 LOC105046453 LOC105050137 LOC105039534 LOC105044575 LOC105036836 LOC105033827 LOC105035741 LOC105038379 LOC105061211 LOC105060385 LOC105057097 LOC105051892 LOC105056460 LOC105052122 LOC105053740 LOC105041311 LOC105051846 LOC105049768 LOC105034055
LOC105057540 LOC105034251 LOC105039592 LOC105033143 LOC105033530 LOC105056433 LOC105032995 LOC105032660 LOC105050677 LOC105039337 LOC105032273 LOC105053872 LOC105051607 LOC105052812 LOC105057679 LOC105042686 LOC105041892 LOC105035804 LOC105046441 LOC105055718 LOC105059259 LOC105052941 LOC105033120 LOC105034879 LOC105045935
LOC105038637 LOC105043508 LOC105053772 LOC105057526 LOC105052562 LOC105055040 LOC105032504 LOC105057198 LOC105049602 LOC105058660 LOC105056481 LOC105050815 LOC105035276 LOC105052858 LOC105054221 LOC105040529 LOC105055243 LOC105051748 LOC105033930 LOC105042110 LOC105058270 LOC105051314 LOC105043207 LOC105060436 LOC105056163
LOC105051819 LOC105045883 LOC105034898 LOC105034442 LOC105053013 LOC105042852 LOC105056770 LOC105035411 LOC105057831 LOC105058504 LOC105050948 LOC105037063 LOC105061584 LOC105052372 LOC105039950 LOC105038373 LOC105039646 LOC105040466 LOC105055517 LOC105059121 LOC105038603 LOC105038872 LOC105060852 LOC105052835 LOC105038489
LOC105043082 LOC105035805 LOC105039306 LOC105052913 ycf2 LOC105039411 LOC105058700 LOC105047575 LOC105060877 LOC105048907 LOC105058986 LOC105051605 LOC105044184 LOC105035012 LOC105049643 LOC105047928 LOC105034407 LOC105044039 LOC105038558 LOC105050044 LOC105056682 LOC105053583 LOC105058528 LOC105055991 LOC105057292
LOC105044232 LOC105052066 LOC105054925 LOC105058819 LOC105057128 LOC105033181 LOC105057756 LOC105045387 LOC105040530 LOC105056230 LOC105036258 LOC105053928 LOC105038208 LOC105032311 LOC105051773 LOC105060256 LOC105047700 LOC105060098 LOC105042003 LOC105038945 LOC105042028 LOC105051445 LOC105058780 LOC105039446 LOC105059505
LOC105046137 LOC105053779 LOC105040810 LOC105058669 LOC105035384 LOC105035888 LOC105051465 LOC105047702 LOC105057676 LOC105055873 LOC105038256 LOC105039751 LOC105053175 LOC105043444 LOC105041310 LOC105040410 LOC105056839 LOC105055287 LOC105045650 LOC105050217 LOC105036000 LOC105059890 LOC105052901 LOC105057400 LOC105040260
rpl36 LOC105060496 LOC105040426 LOC105044813 LOC105038803 LOC105047525 LOC105059064 LOC105033150 LOC105052468 LOC105041741 LOC105059150 LOC105043166 LOC105032434 LOC105052518 LOC105034416 LOC105044846 LOC105052543 LOC105048806 LOC105042228 LOC105035722 LOC105041512 LOC105042769 LOC105037514 LOC105059033 LOC105057600
LOC105045217 LOC105041473 LOC105042713 LOC105037126 LOC105047415 LOC105032908 LOC105054683 LOC105056078 LOC105061294 LOC105041088 LOC105039154 LOC105037860 LOC105035504 LOC105061519 LOC105052191 LOC105047534 LOC105051532 LOC105052134 LOC105040540 LOC105058665 LOC105044885 LOC105047194 LOC105060139 LOC105056369 LOC105057193
LOC105050965 LOC105037478 LOC105051539 LOC105055643 LOC105037454 LOC105053989 LOC105032586 LOC105034191 LOC105043772 LOC105056379 LOC105057452 LOC105038223 LOC105040694 LOC105044257 LOC105041326 LOC105060393 LOC105045228 LOC105057904 LOC105050165 LOC105035515 LOC105041017 LOC105041390 LOC105042990 LOC105043698 LOC105057629
LOC105035748 LOC105033882 LOC105050371 LOC105031947 LOC105042703 LOC105055617 LOC105033461 LOC105057331 LOC105032808 LOC105056931 LOC105051945 LOC105049396 LOC105060190 LOC105059951 LOC105036405 LOC105057228 LOC105041587 LOC105050546 LOC105059587 LOC105056545 LOC105052260 LOC105059695 LOC105046088 LOC105034363 LOC105054927
LOC105054582 LOC105048068 LOC105058657 LOC105050410 LOC105039436 LOC105041068 LOC105033585 LOC105055497 LOC105057144 LOC105050800 LOC105047489 LOC105056250 LOC105036659 LOC105052132 LOC105052523 LOC105058133 LOC105033612 LOC105060923 LOC105051098 LOC105047625 LOC105038850 LOC105052595 LOC105048028 LOC105050660 LOC105049215
LOC105044241 LOC105043967 LOC105052466 LOC105038842 LOC105050596 LOC105043104 LOC105043679 LOC105036160 LOC105049019 LOC105038739 LOC105034594 LOC105046594 LOC105040895 LOC105055583 LOC105053276 LOC105045956 LOC105054622 LOC105050685 LOC105058429 LOC105045864 LOC105051224 LOC105040661 LOC105045675 LOC105050127 LOC105057659
LOC105044890 LOC105032500 LOC105054326 LOC105055091 LOC105035511 LOC105033330 LOC105041595 LOC105055468 LOC105060675 LOC105045549 LOC105034550 LOC105035337 LOC105061535 LOC105032399 LOC105056584 LOC105047381 LOC105037015 LOC105055652 LOC105051203 LOC105052831 LOC105053045 LOC105044301 LOC105047157 LOC105048363 LOC105061107
LOC105059045 LOC105050741 LOC105046400 LOC105039585 LOC105056492 LOC105060621 LOC105054521 LOC105036130 LOC105039499 LOC105042728 LOC105041616 LOC105040524 LOC105032020 LOC105043204 LOC105050266 LOC105052871 TRNAL-AAG LOC105053118 LOC105055363 LOC105038159 LOC105047766 LOC105059867 LOC105055975 LOC105036526 LOC105053544
LOC105052512 LOC105051966 LOC105055133 LOC105049611 LOC105041781 LOC105051186 LOC105037239 LOC105034864 LOC105053500 LOC105042903 LOC105044775 LOC105047981 LOC105032380 LOC105046032 LOC105051230 LOC105035917 LOC105039397 LOC105036183 LOC105034110 LOC105049348 LOC105050653 LOC105061253 LOC105044745 LOC105051365 LOC105042701
LOC105055953 LOC105039228 LOC105055637 LOC105036944 LOC105046132 LOC105054272 LOC105045596 LOC105059824 LOC105036639 LOC105055697 LOC105056548 LOC105038438 LOC105039554 LOC105060221 LOC105042056 LOC105047154 LOC105043907 LOC105035091 LOC105060952 LOC105043768 LOC105051228 LOC105053723 LOC105054986 LOC105060081 LOC105051959
LOC105033428 LOC105050334 LOC105034783 LOC105039828 LOC105047487 LOC105032449 LOC105054531 LOC105052872 LOC105059074 LOC105045185 LOC105038250 LOC105040494 LOC105052003 LOC105037857 LOC105035140 LOC105046728 LOC105045930 LOC105032005 LOC105056805 LOC105033174 LOC105051106 LOC105045401 LOC105032284 LOC105041477 LOC105039638
LOC105055969 LOC105052538 LOC105049255 LOC105051469 LOC105041366 LOC105050838 LOC105055799 LOC105047166 LOC105049902 LOC105041357 LOC105049342 LOC105060452 LOC105034719 LOC105033850 LOC105034086 LOC105053781 LOC105052156 LOC105050200 LOC105050945 LOC105032270 LOC105059066 LOC105040137 LOC105056419 LOC105054123 LOC105041305
LOC105050851 LOC105033874 LOC105054028 LOC105061058 LOC105032602 LOC105038187 LOC105056691 LOC105042219 LOC105059514 LOC105042512 LOC105034592 LOC105056713 TRNAF-GAA LOC105039786 LOC105054057 LOC105059522 LOC105037559 LOC105039380 LOC105043256 LOC105059763 LOC105059734 LOC105043040 LOC105045704 LOC105055544 LOC105054670
LOC105039809 LOC105038830 LOC105043248 LOC105032376 LOC105038682 LOC105044867 LOC105054253 LOC105046790 LOC105033841 LOC105038114 LOC105044028 TRNAP-UGG LOC105048245 LOC105036153 LOC105032745 LOC105034270 LOC105043071 LOC105032491 LOC105038742 LOC105053721 LOC105054671 LOC105041374 LOC105047383 LOC105050827 LOC105038248
LOC105035617 LOC105050379 LOC105055647 LOC105045581 LOC105048672 LOC105035697 LOC105053849 LOC105051047 LOC105057180 LOC105039149 LOC105036256 LOC105034312 LOC105037289 LOC105059100 LOC105053480 LOC105038153 LOC105041823 LOC105049146 LOC105041896 LOC105055728 LOC105038857 LOC105050733 LOC105044032 LOC105040857 LOC105037505
LOC105047429 LOC105037942 LOC105059173 LOC105035729 LOC105057166 LOC105037873 LOC105050871 LOC105053254 LOC105051028 LOC105046414 LOC105032692 LOC105039251 LOC105058575 LOC105061168 LOC105034435 LOC105044900 LOC105048303 LOC105044103 LOC105054661 LOC105049890 LOC105044206 LOC105060046 LOC105048580 LOC105046592 LOC105048695
LOC105049502 LOC105048727 LOC105038545 LOC105033289 LOC105038109 LOC105043200 LOC105046146 LOC105050889 LOC105048952 LOC105041723 LOC105052186 LOC105058956 LOC105050831 LOC105045493 LOC105058410 LOC105056739 LOC105036414 LOC105058668 LOC105057336 LOC105044692 LOC105035707 LOC105051419 LOC105033804 LOC105034761 LOC105036151
LOC105049816 LOC105060111 LOC105043123 LOC105048197 LOC105042627 LOC105033314 LOC105036182 LOC105045057 LOC105033236 LOC105039951 LOC105038849 LOC105052752 LOC105050615 LOC105035396 LOC105038736 LOC105047638 LOC105038994 LOC105037646 LOC105041446 LOC105059702 LOC105044797 LOC105051636 LOC105039817 LOC105042573 LOC105033265
LOC105033567 LOC105048431 LOC105057378 LOC105051282 LOC105034843 LOC105039062 LOC105038179 LOC105047199 LOC105033454 LOC105043624 LOC105058630 LOC105040687 LOC105040812 LOC105040594 LOC105052969 LOC105034992 LOC105054953 LOC105053115 LOC105042975 LOC105035303 LOC105054829 LOC105052529 LOC105059491 LOC105052757 LOC105037217
LOC105033439 LOC105056884 LOC105056879 LOC105050092 LOC105045469 LOC105059947 LOC105054414 LOC105053248 LOC105033325 LOC105052695 LOC105060681 LOC105044396 LOC105036286 LOC105039142 LOC105060318 LOC105045443 LOC105056279 LOC105033016 LOC105057955 LOC105050099 LOC105032213 LOC105034489 LOC105047232 LOC105047788 LOC105048818
LOC105060582 LOC105042682 LOC105039811 LOC105056780 LOC105051967 LOC105047635 LOC105050459 LOC105052409 LOC105033466 LOC105041285 LOC105056271 LOC105039489 LOC105054151 LOC105049512 LOC105054222 LOC105037334 LOC105055458 LOC105051658 LOC105056707 TRNAS-CGA LOC105032227 LOC105053239 LOC105058493 LOC105055720 LOC105055746
LOC105040451 LOC105047034 LOC105045617 LOC105055527 LOC105055346 LOC105036218 LOC105041980 LOC105039954 LOC105047913 LOC105060970 LOC105050463 LOC105043981 LOC105049485 LOC105034299 LOC105059235 LOC105061567 LOC105050697 LOC105059805 LOC105040332 LOC105053372 LOC105060383 LOC105039241 LOC105049566 LOC105047066 LOC105057209
LOC105036748 LOC105051786 LOC105038021 LOC105040015 LOC105034559 LOC105054036 LOC105050224 LOC105056791 LOC105044549 LOC105059782 LOC105053987 LOC105051971 LOC105032829 LOC105046981 LOC105054000 LOC105032247 LOC105051347 LOC105042088 LOC105057382 LOC105037895 LOC105037221 LOC105047190 LOC105047474 LOC105059196 LOC105059762
LOC105044445 LOC105045901 LOC105058519 LOC105051557 LOC105058852 LOC105036742 LOC105060170 LOC105041827 LOC105053711 LOC105049929 LOC105038402 LOC105049420 LOC105048156 LOC105061335 LOC105056429 LOC105052556 LOC105039601 LOC105049057 LOC105049563 LOC105036935 LOC105035706 LOC105053527 LOC105045604 LOC105039834 LOC105049340
LOC105031951 LOC105041437 LOC105036960 LOC105045646 LOC105052050 LOC105058334 LOC105061543 LOC105038170 LOC105039361 LOC105038659 LOC105042712 LOC105041611 LOC105060659 LOC105055557 LOC105040921 LOC105041378 LOC105038765 LOC105039717 LOC105047920 LOC105056676 LOC105055740 LOC105032964 LOC105041389 LOC105059128 LOC105050362
LOC105057121 LOC105054021 LOC105058224 LOC105056626 LOC105033697 LOC105060799 LOC105039053 LOC105037084 LOC105053246 LOC105040190 LOC105050141 LOC105052432 LOC105037288 LOC105052725 LOC105045242 LOC105051766 LOC105048430 LOC105041489 LOC105051050 LOC105061150 LOC105051697 LOC105048471 LOC105061202 LOC105035351 LOC105033459
LOC105048331 LOC105057568 LOC105057369 LOC105041924 LOC105039122 LOC105041280 LOC105048594 LOC105032129 LOC105053208 LOC105060789 LOC105034990 LOC105054724 LOC105058134 LOC105033500 LOC105056236 LOC105042823 TRNAG-GCC LOC105044649 LOC105034520 LOC105035232 LOC105059276 LOC105053249 LOC105049710 LOC105035780 LOC105049457
LOC105037736 LOC105050111 LOC105052701 LOC105038764 LOC105048131 LOC105035106 LOC105058240 LOC105052451 LOC105055839 LOC105035058 LOC105057898 LOC105058124 LOC105050462 LOC105050161 LOC105051080 LOC105041420 LOC105055944 LOC105058570 LOC105043476 LOC105044731 LOC105034058 LOC105034847 LOC105053654 LOC105047984 LOC105055210
